Bacterial cellulose biosynthesis in Rhizobium gallicum bv. gallicum R602sp

Class: Glycan metabolism. Proteins placed by automatic annotation (unreviewed entries).

Member: cellulose synthase (UDP-forming) (EC 2.4.1.12). Genes: RGR602_PC01129 (A0A0B4XAZ2)
  [(1->4)-beta-D-glucosyl](n) + UDP-alpha-D-glucose = [(1->4)-beta-D-glucosyl](n+1) + UDP + H(+) [RHEA:19929]
Other members. Genes: RGR602_PC01130 (A0A0B4XEG4)
